Amino acid metabolism > degradation > branched-chain amino acid > valine > 3-hydroxyisobutyrate dehydrogenase
Triticum dicoccoides, MapMan bin assignment (PLAZA 5.0)

Identifier: 4.2.7.6.1
Parent bin: Amino acid metabolism > degradation > branched-chain amino acid > valine

Genes assigned to this bin (2):
- LOC119332183 (probable 3-hydroxyisobutyrate dehydrogenase, mitochondrial)
- LOC119339986 (probable 3-hydroxyisobutyrate dehydrogenase, mitochondrial)
